Biotin metabolism in Prevotella lascolaii (metagenomic species pangenome msp_0260)
Subsystem of Gut microbiome atlas model msp_0260, a genome-scale metabolic model of Prevotella lascolaii (metagenomic species pangenome msp_0260). It holds 3 reactions.
The model file names no subsystems; reactions are grouped by the subsystem or pathway that their identifiers have in BiGG, VMH, KEGG or MetaCyc, so a group may be only a fragment of its pathway.

- PPi + Biotinyl-5-AMP -> ATP + H+ + BIOT in the cytosol. Biotin:CoA ligase (AMP-forming) (EC 6.2.1.11, 6.3.4.9, 6.3.4.10, 6.3.4.11, 6.3.4.15), no gene assigned.
- L-Alanine + H+ + Pimeloyl-CoA -> CoA + CO2 + 8-Amino-7-oxononanoate in the cytosol. 6-Carboxyhexanoyl-CoA:L-alanine C-carboxyhexanoyltransferase (EC 2.3.1.47), no gene assigned.
- Biotinyl-5-AMP + Apo-[carboxylase] -> AMP + Holo-[carboxylase] in the cytosol. Biotinyl-5'-AMP:apo-[carboxylase] ligase (AMP-forming) (EC 6.3.4.9, 6.3.4.10, 6.3.4.11, 6.3.4.15), no gene assigned.